L-serine biosynthesis in Burkholderia pseudomallei K96243

Class: Amino-acid biosynthesis. Proteins placed by automatic annotation (unreviewed entries).

Sub-pathway: L-serine from 3-phospho-D-glycerate
Step 2 of 3: phosphoserine transaminase (EC 2.6.1.52). Genes: serC (BPSL2519, Q63S02), serC (BPSL2219, Q63SV2)
  O-phospho-L-serine + 2-oxoglutarate = 3-phosphooxypyruvate + L-glutamate [RHEA:14329]
  4-(phosphooxy)-L-threonine + 2-oxoglutarate = (R)-3-hydroxy-2-oxo-4-phosphooxybutanoate + L-glutamate [RHEA:16573]
Step 3 of 3: phosphoserine phosphatase (EC 3.1.3.3). Genes: BPSL1543 (Q63UQ3)
  O-phospho-L-serine + H2O = L-serine + phosphate [RHEA:21208]
  O-phospho-D-serine + H2O = D-serine + phosphate [RHEA:24873]
